# Photosynthesis > photorespiration > glycine decarboxylase complex > aminomethyltransferase component T-protein

Organism: Sequoiadendron giganteum
Source: MapMan bin assignment (PLAZA 5.0)

Genes assigned to this bin (1):
- SEGI_27497

Identifier: 1.3.4.2
Parent bin: Photosynthesis > photorespiration > glycine decarboxylase complex
